A KEGG organism pathway
Organism: Alexandromys fortis (reed vole) (Eukaryotes > Animals > Mammals > Rodents)
The steps and any description are KEGG's general ones. This genome's genes are matched to them by orthology.

Reaction sequence 1:
1) Uracil <=> 5,6-Dihydrouracil. 5,6-Dihydrouracil + NADP+ <=> Uracil + NADPH + H+ (R00978, EC 1.3.1.2). Catalysed by dihydropyrimidine dehydrogenase (NADP+): Dpyd (126512098).
2) 5,6-Dihydrouracil <=> 3-Ureidopropionate. 5,6-Dihydrouracil + H2O <=> 3-Ureidopropionate (R02269, EC 3.5.2.2). Catalysed by dihydropyrimidinase: Dpys (126513002).
3) 3-Ureidopropionate <=> beta-Alanine. 3-Ureidopropionate + H2O <=> beta-Alanine + CO2 + Ammonia (R00905, EC 3.5.1.6). Catalysed by beta-ureidopropionase: Upb1 (126500205).
4) New starting compound: Thymine => (R)-5,6-Dihydrothymine. (R)-5,6-Dihydrothymine + NADP+ <=> Thymine + NADPH + H+ (R01415, EC 1.3.1.2). Catalysed by dihydropyrimidine dehydrogenase (NADP+): Dpyd.
5) (R)-5,6-Dihydrothymine => (R)-3-Ureidoisobutyrate. (R)-5,6-Dihydrothymine + H2O <=> (R)-3-Ureidoisobutyrate (R03055, EC 3.5.2.2). Catalysed by dihydropyrimidinase: Dpys.
6) (R)-3-Ureidoisobutyrate => (R)-3-Amino-2-methylpropanoate. (R)-3-Ureidoisobutyrate + H2O <=> (R)-3-Amino-2-methylpropanoate + CO2 + Ammonia (R04666, EC 3.5.1.6). Catalysed by beta-ureidopropionase: Upb1.

Reaction sequence 2 (genes listed for only part of it):
1) Propanoyl-CoA <=> Propenoyl-CoA. Electron-transferring flavoprotein + Propanoyl-CoA <=> Reduced electron-transferring flavoprotein + Propenoyl-CoA (R04432, EC 1.3.8.1). Catalysed by butyryl-CoA dehydrogenase: Acads (126494301). Alternatively: Propanoyl-CoA + Oxygen <=> Propenoyl-CoA + Hydrogen peroxide (R12356, EC 1.3.3.6). Catalysed by acyl-CoA oxidase: Acox1 (126500548), Acox3 (126500818).
2) Propenoyl-CoA <=> 3-Hydroxypropionyl-CoA. 3-Hydroxypropionyl-CoA <=> Propenoyl-CoA + H2O (R03045, EC 4.2.1.17). Catalysed by enoyl-CoA hydratase: Echs1 (126498464); enoyl-CoA hydratase / 3-hydroxyacyl-CoA dehydrogenase / 3,2-trans-enoyl-CoA isomerase: Ehhadh (126504179); enoyl-CoA hydratase / long-chain 3-hydroxyacyl-CoA dehydrogenase: Hadha (126490728).
3) 3-Hydroxypropionyl-CoA <=> 3-Hydroxypropanoate. 3-Hydroxypropanoate + CoA <=> 3-Hydroxypropionyl-CoA + H2O (R03158, EC 3.1.2.4). Catalysed by 3-hydroxyisobutyryl-CoA hydrolase: Hibch (126511782).
4) 3-Hydroxypropanoate <=> 3-Oxopropanoate. Reaction R01608. No gene is listed for this step.
5) 3-Oxopropanoate => Acetyl-CoA. 3-Oxopropanoate + CoA + NAD+ <=> Acetyl-CoA + CO2 + NADH + H+ (R00705, EC 1.2.1.18, 1.2.1.27). Catalysed by malonate-semialdehyde dehydrogenase (acetylating) / methylmalonate-semialdehyde dehydrogenase: Aldh6a1 (126515130). Alternatively: 3-Oxopropanoate + CoA + NADP+ <=> Acetyl-CoA + CO2 + NADPH + H+ (R00706, EC 1.2.1.18). Catalysed by malonate-semialdehyde dehydrogenase (acetylating) / methylmalonate-semialdehyde dehydrogenase: Aldh6a1.

Further reactions:
  beta-Alanine <=> 3-Oxopropanoate. beta-Alanine + 2-Oxoglutarate <=> 3-Oxopropanoate + L-Glutamate (R00908, EC 2.6.1.19). Catalysed by 4-aminobutyrate aminotransferase / (S)-3-amino-2-methylpropionate transaminase: Abat (126498063).
  beta-Alanine <=> beta-Alanyl-L-lysine. ATP + L-Lysine + beta-Alanine <=> ADP + Orthophosphate + beta-Alanyl-L-lysine (R00910, EC 6.3.2.11). Catalysed by carnosine synthase: Carns1 (126498508).
  beta-Alanine => beta-Alanyl-L-arginine. ATP + L-Arginine + beta-Alanine <=> ADP + Orthophosphate + beta-Alanyl-L-arginine (R00912, EC 6.3.2.11). Catalysed by carnosine synthase: Carns1.
  beta-Alanine => Carnosine. ATP + L-Histidine + beta-Alanine <=> ADP + Orthophosphate + Carnosine (R01164, EC 6.3.2.11). Catalysed by carnosine synthase: Carns1.
  Carnosine => beta-Alanine + L-Histidine. Carnosine + H2O <=> beta-Alanine + L-Histidine (R01166, EC 3.4.13.18, 3.4.13.20). Catalysed by beta-Ala-His dipeptidase: Cndp1 (126496121); cytosolic nonspecific dipeptidase: Cndp2 (126507749).
  beta-Alanine => beta-Alanyl-N(pi)-methyl-L-histidine. ATP + N(pi)-Methyl-L-histidine + beta-Alanine <=> ADP + Orthophosphate + beta-Alanyl-N(pi)-methyl-L-histidine (R03286, EC 6.3.2.11). Catalysed by carnosine synthase: Carns1.
  beta-Alanyl-N(pi)-methyl-L-histidine => beta-Alanine. beta-Alanyl-N(pi)-methyl-L-histidine + H2O <=> beta-Alanine + N(pi)-Methyl-L-histidine (R03288, EC 3.4.13.20). Catalysed by beta-Ala-His dipeptidase: Cndp1.
  L-Aspartate => beta-Alanine. L-Aspartate <=> beta-Alanine + CO2 (R00489, EC 4.1.1.11, 4.1.1.15). Catalysed by glutamate decarboxylase: Gad2 (126507900), Gad1 (126488377); sulfinoalanine decarboxylase / aspartate 1-decarboxylase: Csad (126493598), Gadl1 (126491131).
  Malonyl-CoA => Acetyl-CoA. Malonyl-CoA <=> Acetyl-CoA + CO2 (R00233, EC 4.1.1.9). Catalysed by malonyl-CoA decarboxylase: Mlycd (126502842).
  Spermine => Spermidine + 3-Aminopropanal. Spermine + Oxygen + H2O <=> Spermidine + 3-Aminopropanal + Hydrogen peroxide (R09076, EC 1.5.3.16). Catalysed by spermine oxidase: Smox (126496744).
  3-Aminopropanal => beta-Alanine. 3-Aminopropanal + NAD+ + H2O <=> beta-Alanine + NADH + H+ (R00904, EC 1.2.1.3, 1.2.1.5). Catalysed by aldehyde dehydrogenase (NAD+): Aldh3a2 (126514623), Aldh1b1 (126509875), Aldh2 (126511638); aldehyde dehydrogenase (NAD(P)+): Aldh3b1 (126498624), Aldh3a1 (126514657), 126498443, 126498444; aldehyde dehydrogenase family 9 member A1: Aldh9a1 (126511267); aldehyde dehydrogenase family 7 member A1: Aldh7a1 (126487857).
  4-Aminobutyraldehyde => 4-Aminobutanoate. 4-Aminobutyraldehyde + NAD+ + H2O <=> 4-Aminobutanoate + NADH + H+ (R02549, EC 1.2.1.3). Catalysed by aldehyde dehydrogenase (NAD+): Aldh3a2, Aldh1b1, Aldh2; aldehyde dehydrogenase family 9 member A1: Aldh9a1; aldehyde dehydrogenase family 7 member A1: Aldh7a1.
  1,3-Diaminopropane => 3-Aminopropanal. 1,3-Diaminopropane + Oxygen + H2O <=> 3-Aminopropanal + Ammonia + Hydrogen peroxide (R03139, EC 1.4.3.21). Catalysed by primary-amine oxidase: Aoc3 (126510113), Aoc2 (126510114).

Compounds on the reference map, across all species:
Acetyl-CoA; L-Aspartate; Malonyl-CoA; beta-Alanine; Propanoyl-CoA; Uracil; L-Histidine; 3-Oxopropanoate; Spermidine; 4-Aminobutanoate; Malonate; Carnosine; 5,6-Dihydrouracil; 4-Aminobutyraldehyde; Spermine; Propynoate; Pantothenate; Propenoyl-CoA; 1,3-Diaminopropane; 3-Hydroxypropanoate; N-Acetyl-beta-alanine; beta-Alanyl-N(pi)-methyl-L-histidine; beta-Alanyl-CoA; 3-Ureidopropionate; D-4'-Phosphopantothenate; Quinolinate; beta-Alanyl-L-arginine; beta-Alanyl-L-lysine; 3-Aminopropanal; 3-Hydroxypropionyl-CoA; beta-Nitropropanoate; 3-Aminopropiononitrile

Name of this pathway: beta-Alanine metabolism - Alexandromys fortis (reed vole)
KEGG pathway mfot00410
Class: Metabolism > Metabolism of other amino acids

Modules complete in this genome:
  Pyrimidine degradation, uracil => beta-alanine, thymine => 3-aminoisobutanoate (M00046)

Related pathways:
  Fatty acid biosynthesis; Pyrimidine metabolism; Alanine, aspartate and glutamate metabolism; Arginine and proline metabolism; Propanoate metabolism; Pantothenate and CoA biosynthesis
